Organism: Actinomadura rudentiformis. Proteins placed by automatic annotation (unreviewed entries).

Sub-pathway: UDP-alpha-D-glucuronate from UDP-alpha-D-glucose
Step 1 of 1: UDP-glucose 6-dehydrogenase (EC 1.1.1.22). Genes: F8566_05205 (A0A6H9YTM1), F8566_16575 (A0A6H9YWN9)
  UDP-alpha-D-glucose + 2 NAD(+) + H2O = UDP-alpha-D-glucuronate + 2 NADH + 3 H(+) [RHEA:23596]

Pathway: UDP-alpha-D-glucuronate biosynthesis (nucleotide-sugar biosynthesis) in Actinomadura rudentiformis.
